AGORA2 Lactobacillus delbrueckii subsp lactis DSM 20072: Squalene and cholesterol synthesis
Organism: Lactobacillus delbrueckii subsp lactis DSM 20072
5 reactions and 5 genes.
Reactions are grouped by the subsystem they have in other AGORA2 strains.

1. Hydroxymethylglutaryl CoA synthase, EC 2.3.3.10
   CoA + H+ + Hydroxymethylglutaryl-CoA <=> Acetoacetyl-CoA + Acetyl-CoA + H2O  (cytoplasm)
   Genes: HMPREF5505_RS09185

2. Mevalonate Kinase (ATP) Cytosol
   ATP + (R)-mevalonate => (R)-5-phosphonatomevalonate(3-) + ADP + H+  (cytoplasm)
   Genes: HMPREF5505_RS00270

3. Phosphomevalonate Kinase, Cytosol
   (R)-5-phosphonatomevalonate(3-) + ATP => (R)-5-Diphosphomevalonate + ADP  (cytoplasm)
   Genes: HMPREF5505_RS00260

4. Diphosphomevalonate Decarboxylase, Cytosol
   (R)-5-Diphosphomevalonate + ATP => ADP + CO2 + Isopentenyl diphosphate + phosphate  (cytoplasm)
   Genes: HMPREF5505_RS00265

5. Isopentenyl-Diphosphate D-Isomerase, EC 5.3.3.2
   Isopentenyl diphosphate <=> Dimethylallyl diphosphate  (cytoplasm)
   Genes: HMPREF5505_RS00255